KBase model GCF_001189535.1: genome-scale metabolic model of Arsenicicoccus sp. oral taxon 190

The model has 1134 reactions, 1036 metabolites and 766 genes. Metabolites by compartment: cytosol 945, extracellular space 91.
The model file names no subsystems; reactions are grouped by the subsystem or pathway that their identifiers have in BiGG, VMH, KEGG or MetaCyc, so a group may be only a fragment of its pathway.

Subsystems (reactions, genes):
- Reactions with no subsystem: 198, 199
- Exchange and demand reactions: 93, 0
- Transport: 59, 58
- Purine metabolism: 51, 35
- Pyrimidine metabolism: 37, 27
- Porphyrin and chlorophyll metabolism: 32, 19
- Glycerophospholipid metabolism: 30, 13
- Fatty acid biosynthesis: 29, 20
- Transport, Inner Membrane: 28, 28
- Valine, leucine and isoleucine degradation: 24, 32
- Glycine, serine and threonine metabolism: 22, 29
- Glycolysis / Gluconeogenesis: 21, 30
- Arginine and proline metabolism: 21, 17
- Phenylalanine, tyrosine and tryptophan biosynthesis: 19, 17
- Lipopolysaccharide biosynthesis: 18, 0
- Fatty acid elongation: 17, 19
- Cysteine and methionine metabolism: 16, 14
- Starch and sucrose metabolism: 16, 14
- Ubiquinone and other terpenoid-quinone biosynthesis: 16, 11
- Histidine metabolism: 16, 18
- Nicotinate and nicotinamide metabolism: 14, 9
- Folate biosynthesis: 13, 7
- Terpenoid backbone biosynthesis: 13, 8
- Alanine, aspartate and glutamate metabolism: 13, 17
- Pentose phosphate pathway: 13, 16
- Galactose metabolism: 12, 12
- Citrate cycle (TCA cycle): 11, 14
- Pantothenate and CoA biosynthesis: 11, 8
- Alternate Carbon Metabolism: 10, 6
- Valine, leucine and isoleucine biosynthesis: 10, 8
- Lipopolysaccharide Biosynthesis / Recycling: 10, 0
- Oxidative Phosphorylation: 9, 17
- Riboflavin metabolism: 9, 5
- Amino sugar and nucleotide sugar metabolism: 9, 11
- Inorganic Ion Transport and Metabolism: 8, 15
- One carbon pool by folate: 8, 7
- Lysine biosynthesis: 8, 4
- Glyoxylate and dicarboxylate metabolism: 8, 13
- Peptidoglycan biosynthesis: 7, 8
- Streptomycin biosynthesis: 7, 7
- Inositol phosphate metabolism: 7, 7
- Pyruvate metabolism: 7, 8
- Cofactor and Prosthetic Group Biosynthesis: 6, 6
- Benzoate degradation: 6, 8
- Fructose and mannose metabolism: 6, 7
- Vitamin B6 metabolism: 6, 6
- Propanoate metabolism: 6, 6
- Thiamine metabolism: 6, 5
- beta-Alanine metabolism: 5, 12
- Fatty Acid Degradation: 5, 20
- Transport, extracellular: 4, 3
- Phenylalanine metabolism: 4, 10
- Lysine degradation: 4, 10
- Glycerolipid metabolism: 4, 7
- Glutathione metabolism: 3, 10
- Carotenoid biosynthesis: 3, 1
- Transport, Vacuolar: 3, 2
- Carbon fixation in photosynthetic organisms: 3, 3
- Nitrogen metabolism: 3, 2
- D-Glutamine and D-glutamate metabolism: 3, 3
- Synthesis and degradation of ketone bodies: 3, 4
- Cysteine Metabolism: 2, 3
- Ascorbate and aldarate metabolism: 2, 1
- Taurine and hypotaurine metabolism: 2, 2
- catechol degradation to beta-ketoadipate: 2, 2
- Sulfur metabolism: 2, 1
- Transport, Outer Membrane Porin: 2, 3
- Pentose and glucuronate interconversions: 2, 2
- superpathway of chorismate metabolism: 2, 1
- Citric Acid Cycle: 2, 2
- adenosylcobalamin biosynthesis II (aerobic): 2, 2
- D-Alanine metabolism: 2, 2
- long-chain fatty acid activation: 2, 7
- Biotin metabolism: 2, 2
- Lipid A-core biosynthesis (E. coli K-12): 2, 0
- Biosynthesis of siderophore group nonribosomal peptides: 1, 1
- (aminomethyl)phosphonate degradation: 1, 1
- Purine and Pyrimidine Biosynthesis: 1, 1
- poly(ribitol phosphate) wall teichoic acid biosynthesis I (B. subtilis): 1, 1
- Cyanoamino acid metabolism: 1, 1
- glycerol degradation I: 1, 1
- Butirosin and neomycin biosynthesis: 1, 2
- Teichoic acid biosynthesis: 1, 1
- Peptidoglycan Metabolism: 1, 3
- superoxide radicals degradation: 1, 1
- Methane metabolism: 1, 1
- Oxidoreduction of electron transfer metabolites: 1, 12
- Tryptophan metabolism: 1, 2
- heterolactic fermentation: 1, 1
- ATP biosynthesis: 1, 5
- Carbohydrates and related molecules: 1, 1
- Butanoate metabolism: 1, 8
- ophiobolin F biosynthesis: 1, 1
- enterobacterial common antigen biosynthesis: 1, 1
- aerobic respiration I (cytochrome c): 1, 2
- Quinone Biosynthesis: 1, 1
- Selenocompound metabolism: 1, 1
- pyruvate to cytochrome bo oxidase electron transfer: 1, 1
- Methionine and cysteine metabolism: 1, 1
- Valine, leucine, and isoleucine metabolism: 1, 5
- Central Metabolism: 1, 1
- Carbon fixation pathways in prokaryotes: 1, 2
- superpathway of cytosolic glycolysis (plants), pyruvate dehydrogenase and TCA cycle: 1, 1
- Channel-type facilitator: 1, 2
- trehalose biosynthesis I: 1, 1
- Inositol Metabolism: 1, 1
- Nucleotide Metabolism: 1, 1
- arsenic detoxification (mammals): 1, 1
- Aminobenzoate degradation: 1, 1
- superpathway of histidine, purine, and pyrimidine biosynthesis: 1, 1
- Respiration: 1, 1
- pentose phosphate pathway (oxidative branch) I: 1, 1
- Fatty acid activation: 1, 7
- superpathway of (Kdo)2-lipid A biosynthesis: 1, 0
- Threonine and Lysine Metabolism: 1, 0
- L-lysine biosynthesis I: 1, 0
- Fatty acid synthesis: 1, 0
- Lipids: 1, 0

Biomass reaction GramNegativeBiomass auto biomass: 35.5403 H2O + 40.1102 ATP + 0.00309647 NAD + 0.00309647 NADP + 0.00309647 CoA + 0.00309647 FAD + 0.00309647 Pyridoxal phosphate + 0.00309647 S-Adenosyl-L-methionine + 0.219088 L-Glutamate + 0.00309647 Heme + 0.00309647 Mn2+ + 0.50987 Glycine + 0.00309647 Zn2+ + 0.427934 L-Alanine + 0.135407 GTP + 0.285438 L-Lysine + 0.200831 L-Aspartate + 0.00309647 GSH + 0.00309647 Sulfate + 0.246697 L-Arginine + 0.0841036 CTP + 0.219088 L-Glutamine + 0.179456 L-Serine + 0.00309647 TPP + 0.00309647 Cu2+ + 0.127801 L-Methionine + 0.0908319 UTP + 0.00309647 Ca2+ + 0.0472019 L-Tryptophan + 0.154519 L-Phenylalanine + 0.120677 L-Tyrosine + 0.0761465 L-Cysteine + 0.00309647 Tetrahydrofolate + 0.00309647 Cl- + 0.375389 L-Leucine + 0.00874523 dATP + 0.00309647 Putrescine + 0.0792636 L-Histidine + 0.184355 L-Proline + 0.200831 L-Asparagine + 0.00309647 Co2+ + 0.352233 L-Valine + 0.211073 L-Threonine + 0.00309647 Calomide + 0.00309647 10-Formyltetrahydrofolate + 0.00309647 K+ + 0.00309647 Riboflavin + 0.0232886 dGTP + 0.00309647 Mg + 0.00309647 Spermidine + 0.241799 L-Isoleucine + 0.00309647 5-Methyltetrahydrofolate + 0.0232886 dCTP + 0.00874523 TTP + 0.00309647 Siroheme + 0.0250106 Bactoprenyl diphosphate + 0.00309647 Fe2+ + 0.00309647 fe3 + 0.00309647 ACP + 0.00309647 2-Demethylmenaquinone 8 + 0.0250106 core oligosaccharide lipid A + 0.00309647 Menaquinone 8 + 0.010648 phosphatidylethanolamine dioctadecanoyl + 0.010648 Phosphatidylglycerol dioctadecanoyl + 0.00309647 Ubiquinone-8 + 0.0250106 Peptidoglycan polymer (n subunits) + 0.010648 Diisoheptadecanoylphosphatidylethanolamine + 0.010648 Dianteisoheptadecanoylphosphatidylethanolamine + 0.010648 Diisoheptadecanoylphosphatidylglycerol + 0.010648 Dianteisoheptadecanoylphosphatidylglycerol + 0.010648 Stearoylcardiolipin (B. subtilis) + 0.010648 Isoheptadecanoylcardiolipin (B. subtilis) + 0.010648 Anteisoheptadecanoylcardiolipin (B. subtilis) + Protein biosynthesis + DNA replication + RNA transcription => 40 ADP + 39.9969 Phosphate + 0.484586 PPi + 40 H+ + 0.00309647 Dimethylbenzimidazole + 0.00309647 Cobinamide + Biomass + 0.00309647 apo-ACP + 0.0250106 Peptidoglycan polymer (n-1 subunits)